Lysine degradation in Geoglobus acetivorans
Subsystem of KBase model GCF_000789255.1, a genome-scale metabolic model of Geoglobus acetivorans. It holds 3 reactions and 8 genes.
The model file names no subsystems; reactions are grouped by the subsystem or pathway that their identifiers have in BiGG, VMH, KEGG or MetaCyc, so a group may be only a fragment of its pathway.

1. 6-Amino-2-oxohexanoate cyclation
   2-Oxo-6-aminocaproate → H2O + H+ + delta1-Piperideine-2-carboxylate  (cytosol)

2. L-Lysine 2,3-aminomutase, EC 5.4.3.2
   L-Lysine ⇌ L-beta-Lysine  (cytosol)
   Genes: GACE_RS06315

3. Butanoyl-CoA:(acceptor) 2,3-oxidoreductase, EC 1.3.1.44, 1.3.8.1
   NADH + H+ + Crotonyl-CoA → NAD + Butyryl-CoA  (cytosol)
   Genes: GACE_RS08315 and GACE_RS10370 and GACE_RS00650 and GACE_RS03580 and GACE_RS06420 and GACE_RS02330 and GACE_RS10640

Genes: GACE_RS06315, GACE_RS08315, GACE_RS10370, GACE_RS00650, GACE_RS03580, GACE_RS06420, GACE_RS02330, GACE_RS10640